One subsystem of Gut microbiome atlas model msp_0930, a genome-scale metabolic model of unclassified Lachnospiraceae (metagenomic species pangenome msp_0930): 5 reactions.
The model file names no subsystems; reactions are grouped by the subsystem or pathway that their identifiers have in BiGG, VMH, KEGG or MetaCyc, so a group may be only a fragment of its pathway.

1. ATP:selenide, water phosphotransferase, EC 2.7.9.3
   H2O + ATP + Selenide <-> Phosphate + AMP + 2 H+ + Selenophosphate  (cytosol)

2. Selenomethionine methanethiol-lyase (deaminating), EC 4.4.1.11
   H2O + Selenomethionine <-> NH3 + 2-Oxobutyrate + Methaneselenol  (cytosol)

3. ATP:sulfate adenylyltransferase, EC 2.7.7.4
   ATP + Selenate <-> PPi + Adenylylselenate  (cytosol)

4. O-Succinyl-L-homoserine succinate-lyase (adding cysteine), EC 2.5.1.48
   Selenocysteine + O-Succinylhomoserine <-> Succinate + H+ + Selenocystathionine  (cytosol)

5. O-Phosphorylhomoserine succinate-lyase (adding cysteine), EC 2.5.1.48
   Selenocysteine + O-Phosphorylhomoserine <-> Phosphate + H+ + Selenocystathionine  (cytosol)

Subsystem: Selenocompound metabolism